EMBL GEMs Pantoea ananatis LMG 20103: Transport, Inner Membrane (part 1 of 2)
Organism: Pantoea ananatis LMG 20103
291 reactions and 238 genes.
The model file names no subsystems; reactions are grouped by the subsystem or pathway that their identifiers have in BiGG, VMH, KEGG or MetaCyc, so a group may be only a fragment of its pathway.

1. 1,2 diacylglycerol transport via flipping (periplasm to cytoplasm, n-C16:1) (12DGR161tipp)
   1,2-Diacyl-sn-glycerol (dihexadec-9-enoyl, n-C16:1) [periplasm] → 1,2-Diacyl-sn-glycerol (dihexadec-9-enoyl, n-C16:1) [cytosol]

2. 1,2 diacylglycerol transport via flipping (periplasm to cytoplasm, n-C18:1) (12DGR181tipp)
   1,2-Diacyl-sn-glycerol (dioctadec-11-enoyl, n-C18:1) [periplasm] → 1,2-Diacyl-sn-glycerol (dioctadec-11-enoyl, n-C18:1) [cytosol]

3. (R)-Propane-1,2-diol facilitated transport (periplasm) (12PPDRtpp)
   (R)-Propane-1,2-diol [periplasm] ⇌ (R)-Propane-1,2-diol [cytosol]

4. (S)-Propane-1,2-diol facilitated transport (periplasm) (12PPDStpp)
   (S)-Propane-1,2-diol [periplasm] ⇌ (S)-Propane-1,2-diol [cytosol]

5. 1,4-alpha-D-glucan transport via ABC system (periplasm) (14GLUCANabcpp)
   ATP [cytosol] + H2O [cytosol] + 1,4-alpha-D-glucan [periplasm] → 1,4-alpha-D-glucan [cytosol] + ADP [cytosol] + H+ [cytosol] + Phosphate [cytosol]
   Genes: WP_013025787.1 and WP_014593717.1 and WP_022622784.1 and WP_041457639.1

6. 2-Acyl-sn-glycero-3-phosphatidate (n-C12:0) transporter via facilitated diffusion (periplasm) (2AGPA120tipp)
   2-dodecanoyl-sn-glycerol 3-phosphate [periplasm] → 2-dodecanoyl-sn-glycerol 3-phosphate [cytosol]
   Genes: WP_013024379.1

7. 2-Acyl-sn-glycero-3-phosphatidate (n-C14:0) transporter via facilitated diffusion (periplasm) (2AGPA140tipp)
   2-tetradecanoyl-sn-glycerol 3-phosphate [periplasm] → 2-tetradecanoyl-sn-glycerol 3-phosphate [cytosol]
   Genes: WP_013024379.1

8. 2-Acyl-sn-glycero-3-phosphatidate (n-C14:1) transporter via facilitated diffusion (periplasm) (2AGPA141tipp)
   2-tetradec-7-enoyl-sn-glycerol 3-phosphate [periplasm] → 2-tetradec-7-enoyl-sn-glycerol 3-phosphate [cytosol]
   Genes: WP_013024379.1

9. 2-Acyl-sn-glycero-3-phosphatidate (n-C16:0) transporter via facilitated diffusion (periplasm) (2AGPA160tipp)
   2-hexadecanoyl-sn-glycerol 3-phosphate [periplasm] → 2-hexadecanoyl-sn-glycerol 3-phosphate [cytosol]
   Genes: WP_013024379.1

10. 2-Acyl-sn-glycero-3-phosphatidate (n-C16:1) transporter via facilitated diffusion (periplasm) (2AGPA161tipp)
   2-hexadec-9-enoyl-sn-glycerol 3-phosphate [periplasm] → 2-hexadec-9-enoyl-sn-glycerol 3-phosphate [cytosol]
   Genes: WP_013024379.1

11. 2-Acyl-sn-glycero-3-phosphatidate (n-C18:0) transporter via facilitated diffusion (periplasm) (2AGPA180tipp)
   2-octadecanoyl-sn-glycerol 3-phosphate [periplasm] → 2-octadecanoyl-sn-glycerol 3-phosphate [cytosol]
   Genes: WP_013024379.1

12. 2-Acyl-sn-glycero-3-phosphatidate (n-C18:1) transporter via facilitated diffusion (periplasm) (2AGPA181tipp)
   2-octadec-11-enoyl-sn-glycerol 3-phosphate [periplasm] → 2-octadec-11-enoyl-sn-glycerol 3-phosphate [cytosol]
   Genes: WP_013024379.1

13. 2-Acyl-sn-glycero-3-phosphoethanolamine (n-C12:0) transporter via facilitated diffusion (periplasm) (2AGPE120tipp)
   2-Acyl-sn-glycero-3-phosphoethanolamine (n-C12:0) [periplasm] → 2-Acyl-sn-glycero-3-phosphoethanolamine (n-C12:0) [cytosol]
   Genes: WP_013024379.1

14. 2-Acyl-sn-glycero-3-phosphoethanolamine (n-C14:0) transporter via facilitated diffusion (periplasm) (2AGPE140tipp)
   2-Acyl-sn-glycero-3-phosphoethanolamine (n-C14:0) [periplasm] → 2-Acyl-sn-glycero-3-phosphoethanolamine (n-C14:0) [cytosol]
   Genes: WP_013024379.1

15. 2-Acyl-sn-glycero-3-phosphoethanolamine (n-C14:1) transporter via facilitated diffusion (periplasm) (2AGPE141tipp)
   2-Acyl-sn-glycero-3-phosphoethanolamine (n-C14:1) [periplasm] → 2-Acyl-sn-glycero-3-phosphoethanolamine (n-C14:1) [cytosol]
   Genes: WP_013024379.1

16. 2-Acyl-sn-glycero-3-phosphoethanolamine (n-C16:0) transporter via facilitated diffusion (periplasm) (2AGPE160tipp)
   2-Acyl-sn-glycero-3-phosphoethanolamine (n-C16:0) [periplasm] → 2-Acyl-sn-glycero-3-phosphoethanolamine (n-C16:0) [cytosol]
   Genes: WP_013024379.1

17. 2-Acyl-sn-glycero-3-phosphoethanolamine (n-C16:1) transporter via facilitated diffusion (periplasm) (2AGPE161tipp)
   2-Acyl-sn-glycero-3-phosphoethanolamine (n-C16:1) [periplasm] → 2-Acyl-sn-glycero-3-phosphoethanolamine (n-C16:1) [cytosol]
   Genes: WP_013024379.1

18. 2-Acyl-sn-glycero-3-phosphoethanolamine (n-C18:0) transporter via facilitated diffusion (periplasm) (2AGPE180tipp)
   2-Acyl-sn-glycero-3-phosphoethanolamine (n-C18:0) [periplasm] → 2-Acyl-sn-glycero-3-phosphoethanolamine (n-C18:0) [cytosol]
   Genes: WP_013024379.1

19. 2-Acyl-sn-glycero-3-phosphoethanolamine (n-C18:1) transporter via facilitated diffusion (periplasm) (2AGPE181tipp)
   2-Acyl-sn-glycero-3-phosphoethanolamine (n-C18:1) [periplasm] → 2-Acyl-sn-glycero-3-phosphoethanolamine (n-C18:1) [cytosol]
   Genes: WP_013024379.1

20. 2-Acyl-sn-glycero-3-phosphoglycerol (n-C12:0) transporter via facilitated diffusion (periplasm) (2AGPG120tipp)
   2-Acyl-sn-glycero-3-phosphoglycerol (n-C12:0) [periplasm] → 2-Acyl-sn-glycero-3-phosphoglycerol (n-C12:0) [cytosol]
   Genes: WP_013024379.1

21. 2-Acyl-sn-glycero-3-phosphoglycerol (n-C14:0) transporter via facilitated diffusion (periplasm) (2AGPG140tipp)
   2-Acyl-sn-glycero-3-phosphoglycerol (n-C14:0) [periplasm] → 2-Acyl-sn-glycero-3-phosphoglycerol (n-C14:0) [cytosol]
   Genes: WP_013024379.1

22. 2-Acyl-sn-glycero-3-phosphoglycerol (n-C14:1) transporter via facilitated diffusion (periplasm) (2AGPG141tipp)
   2-Acyl-sn-glycero-3-phosphoglycerol (n-C14:1) [periplasm] → 2-Acyl-sn-glycero-3-phosphoglycerol (n-C14:1) [cytosol]
   Genes: WP_013024379.1

23. 2-Acyl-sn-glycero-3-phosphoglycerol (n-C16:0) transporter via facilitated diffusion (periplasm) (2AGPG160tipp)
   2-Acyl-sn-glycero-3-phosphoglycerol (n-C16:0) [periplasm] → 2-Acyl-sn-glycero-3-phosphoglycerol (n-C16:0) [cytosol]
   Genes: WP_013024379.1

24. 2-Acyl-sn-glycero-3-phosphoglycerol (n-C16:1) transporter via facilitated diffusion (periplasm) (2AGPG161tipp)
   2-Acyl-sn-glycero-3-phosphoglycerol (n-C16:1) [periplasm] → 2-Acyl-sn-glycero-3-phosphoglycerol (n-C16:1) [cytosol]
   Genes: WP_013024379.1

25. 2-Acyl-sn-glycero-3-phosphoglycerol (n-C18:0) transporter via facilitated diffusion (periplasm) (2AGPG180tipp)
   2-Acyl-sn-glycero-3-phosphoglycerol (n-C18:0) [periplasm] → 2-Acyl-sn-glycero-3-phosphoglycerol (n-C18:0) [cytosol]
   Genes: WP_013024379.1

26. 2-Acyl-sn-glycero-3-phosphoglycerol (n-C18:1) transporter via facilitated diffusion (periplasm) (2AGPG181tipp)
   2-Acyl-sn-glycero-3-phosphoglycerol (n-C18:1) [periplasm] → 2-Acyl-sn-glycero-3-phosphoglycerol (n-C18:1) [cytosol]
   Genes: WP_013024379.1

27. 2DHGLCNkt tpp (2DHGLCNkt_tpp)
   H+ [periplasm] + 2-Dehydro-D-gluconate [periplasm] → H+ [cytosol] + 2-Dehydro-D-gluconate [cytosol]
   Genes: WP_013023984.1

28. 3-hydroxypropionate transport via proton symport (periplasm) (3HPPtpp)
   3-Hydroxypropanoate [cytosol] + H+ [cytosol] → 3-Hydroxypropanoate [periplasm] + H+ [periplasm]

29. 3OXOADPt LPAREN pp RPAREN (3OXOADPt_pp)
   H+ [periplasm] + 3-Oxoadipate [periplasm] ⇌ H+ [cytosol] + 3-Oxoadipate [cytosol]
   Genes: WP_049791859.1

30. 4 hydroxyphenylacetate transport in via proton symport periplasm (4HOXPACt2pp)
   H+ [periplasm] + 4-Hydroxyphenylacetate [periplasm] → H+ [cytosol] + 4-Hydroxyphenylacetate [cytosol]
   Genes: WP_013025419.1 or WP_013026827.1

31. 4-hydroxy-L-threonine transport (4HTHRtrpp)
   H+ [periplasm] + 4-Hydroxy-L-threonine [periplasm] ⇌ 4-Hydroxy-L-threonine [cytosol] + H+ [cytosol]
   Genes: WP_013027339.1

32. 5-Dehydro-D-gluconate transport via proton symport, reversible (periplasm) (5DGLCNt2rpp)
   5-Dehydro-D-gluconate [periplasm] + H+ [periplasm] ⇌ 5-Dehydro-D-gluconate [cytosol] + H+ [cytosol]

33. 5-Methylthio-D-ribose transport via proton symport (periplasm) (5MTRtpp)
   5-Methylthio-D-ribose [cytosol] + H+ [cytosol] → 5-Methylthio-D-ribose [periplasm] + H+ [periplasm]

34. Acetaldehyde reversible transport (periplasm) (ACALDtpp)
   Acetaldehyde [periplasm] ⇌ Acetaldehyde [cytosol]
   Genes: none (spontaneous)

35. N-Acetyl-D-glucosamine transport via PEP:Pyr PTS  (periplasm) (ACGAptspp)
   Phosphoenolpyruvate [cytosol] + N-Acetyl-D-glucosamine [periplasm] → N-Acetyl-D-glucosamine 6-phosphate [cytosol] + Pyruvate [cytosol]
   Genes: (WP_003848868.1 and WP_013025037.1) or (WP_003848868.1 and WP_013025374.1 and WP_013026642.1) or (WP_003848868.1 and WP_013025374.1 and WP_013026641.1 and WP_013026642.1)

36. N-acetyl-D-mannosamine transport via PTS  (periplasm) (ACMANAptspp)
   Phosphoenolpyruvate [cytosol] + N-Acetyl-D-mannosamine [periplasm] → N-Acetyl-D-mannosamine 6-phosphate [cytosol] + Pyruvate [cytosol]
   Genes: (WP_003848868.1 and WP_013026022.1 and WP_013026024.1 and WP_026020938.1) or (WP_003848868.1 and WP_013026022.1 and WP_013026024.1 and WP_013026641.1 and WP_026020938.1)

37. N-acetylmuramate transport via PEP:Pyr PTS (periplasm) (ACMUMptspp)
   Phosphoenolpyruvate [cytosol] + N-Acetylmuramate [periplasm] → N-acetylmuramate 6-phosphate [cytosol] + Pyruvate [cytosol]
   Genes: WP_003848868.1 and WP_013024195.1 and WP_013026641.1 and WP_013026642.1

38. N-acetylneuraminate proton symport (periplasm) (ACNAMt2pp)
   N-Acetylneuraminate [periplasm] + H+ [periplasm] → N-Acetylneuraminate [cytosol] + H+ [cytosol]
   Genes: WP_013023945.1

39. O-Acetyl-L-serine export via facilitated transport (ACSERtpp)
   O-Acetyl-L-serine [cytosol] → O-Acetyl-L-serine [periplasm]
   Genes: WP_013023987.1 or WP_041457836.1

40. Na+/Acetate symport (periplasm) (ACt4pp)
   Acetate [periplasm] + Sodium [periplasm] ⇌ Acetate [cytosol] + Sodium [cytosol]
   Genes: WP_033766288.1

41. Adenine transport via proton symport (reversible) (periplasm) (ADEt2rpp)
   Adenine [periplasm] + H+ [periplasm] ⇌ Adenine [cytosol] + H+ [cytosol]
   Genes: WP_013024004.1 or WP_014332996.1 or WP_031284070.1

42. Adenosine transport in via proton symport (periplasm) (ADNt2pp)
   Adenosine [periplasm] + H+ [periplasm] ⇌ Adenosine [cytosol] + H+ [cytosol]
   Genes: WP_013026628.1

43. 2-oxoglutarate reversible transport via symport (periplasm) (AKGt2rpp)
   2-Oxoglutarate [periplasm] + H+ [periplasm] ⇌ 2-Oxoglutarate [cytosol] + H+ [cytosol]
   Genes: WP_014594614.1 or WP_049791859.1

44. L-alanine transport via ABC system (periplasm) (ALAabcpp)
   ATP [cytosol] + H2O [cytosol] + L-Alanine [periplasm] → ADP [cytosol] + L-Alanine [cytosol] + H+ [cytosol] + Phosphate [cytosol]
   Genes: (WP_013024538.1 and WP_013027553.1 and WP_013027554.1 and WP_013027555.1 and WP_013027557.1) or (WP_013027553.1 and WP_013027554.1 and WP_013027555.1 and WP_013027556.1 and WP_013027557.1)

45. D-alanyl-D-alanine (DalaDala) transport via ABC system (periplasm) (ALAALAabcpp)
   ATP [cytosol] + H2O [cytosol] + D-Alanyl-D-alanine [periplasm] → ADP [cytosol] + D-Alanyl-D-alanine [cytosol] + H+ [cytosol] + Phosphate [cytosol]
   Genes: (WP_013024030.1 and WP_013024031.1 and WP_014594987.1 and WP_014607012.1 and WP_014607013.1) or (WP_013026852.1 and WP_013027594.1 and WP_013027597.1 and WP_041457851.1 and WP_041457852.1)

46. L-alanine transport in via proton symport (periplasm) (ALAt2pp)
   L-Alanine [periplasm] + H+ [periplasm] → L-Alanine [cytosol] + H+ [cytosol]
   Genes: WP_013025298.1

47. Allantoin transport in via proton symport (periplasm) (ALLTNt2rpp)
   Allantoin [periplasm] + H+ [periplasm] ⇌ Allantoin [cytosol] + H+ [cytosol]
   Genes: WP_015700909.1

48. Arbutin transport via PEP:Pyr PTS (periplasm) (ARBTptspp)
   Phosphoenolpyruvate [cytosol] + Arbutin [periplasm] → Arbutin 6-phosphate [cytosol] + Pyruvate [cytosol]
   Genes: (WP_003848868.1 and WP_013026641.1 and WP_013028055.1) or (WP_003848868.1 and WP_013026641.1 and WP_013028056.1)

49. L-asparagine reversible transport via proton symport (periplasm) (ASNt2rpp)
   L-Asparagine [periplasm] + H+ [periplasm] ⇌ L-Asparagine [cytosol] + H+ [cytosol]
   Genes: WP_014605303.1

50. Arsenite efflux via ATP hydrolysis (periplasm) (ASO3t8pp), EC 3.6.3.16
   Arsenite [cytosol] + ATP [cytosol] + H2O [cytosol] → ADP [cytosol] + H+ [cytosol] + Phosphate [cytosol] + Arsenite [periplasm]
   Genes: WP_041457633.1

51. Arsenate reversible transport via symport (periplasm) (ASO4rt2rpp)
   H+ [periplasm] + Arsenate [periplasm] ⇌ Arsenate [cytosol] + H+ [cytosol]

52. L-aspartate transport via ABC system (periplasm) (ASPabcpp), EC 3.6.3.21
   ATP [cytosol] + H2O [cytosol] + L-Aspartate [periplasm] → ADP [cytosol] + L-Aspartate [cytosol] + H+ [cytosol] + Phosphate [cytosol]
   Genes: (WP_013025021.1 and WP_013025022.1 and WP_013025023.1 and WP_013025024.1) or (WP_013027443.1 and WP_013027444.1 and WP_013027445.1 and WP_014604880.1)

53. Aspartate transport via proton symport (2 H) (periplasm) (ASPt2_2pp)
   L-Aspartate [periplasm] + 2 H+ [periplasm] → L-Aspartate [cytosol] + 2 H+ [cytosol]
   Genes: WP_014594995.1

54. L-asparate transport via proton symport (3 H) (periplasm) (ASPt2_3pp)
   L-Aspartate [periplasm] + 3 H+ [periplasm] → L-Aspartate [cytosol] + 3 H+ [cytosol]
   Genes: WP_013024297.1 or WP_013026439.1

55. L-aspartate transport in via proton symport (periplasm) (ASPt2pp)
   L-Aspartate [periplasm] + H+ [periplasm] → L-Aspartate [cytosol] + H+ [cytosol]
   Genes: WP_013024193.1

56. Beta-alanine transport in via proton symport (periplasm) (BALAt2pp)
   Beta-Alanine [periplasm] + H+ [periplasm] → Beta-Alanine [cytosol] + H+ [cytosol]
   Genes: WP_013025298.1

57. Butanol transport via proton symport (periplasm) (BTOHt2rpp)
   H+ [periplasm] + Butanol [periplasm] ⇌ H+ [cytosol] + Butanol [cytosol]

58. Butanesulfonate transport via ABC system (periplasm) (BUTSO3abcpp)
   ATP [cytosol] + H2O [cytosol] + Butanesulfonate [periplasm] → ADP [cytosol] + Butanesulfonate [cytosol] + H+ [cytosol] + Phosphate [cytosol]
   Genes: WP_013027484.1 and WP_014594767.1 and WP_014604865.1

59. Benzoate transport in via proton symport (periplasm) (BZt1pp)
   H+ [periplasm] + Benzoate [periplasm] → H+ [cytosol] + Benzoate [cytosol]
   Genes: WP_028715357.1

60. L-Cysteinylglycine (Cys-Gly) transport via ABC system (periplasm) (CGLYabcpp)
   ATP [cytosol] + H2O [cytosol] + Cys-Gly [periplasm] → ADP [cytosol] + Cys-Gly [cytosol] + H+ [cytosol] + Phosphate [cytosol]
   Genes: WP_013024030.1 and WP_013024031.1 and WP_014594987.1 and WP_014607012.1 and WP_014607013.1

61. Choline transport via ABC system (periplasm) (CHLabcpp)
   ATP [cytosol] + H2O [cytosol] + Choline [periplasm] → ADP [cytosol] + Choline [cytosol] + H+ [cytosol] + Phosphate [cytosol]
   Genes: (WP_013025847.1 and WP_013025848.1 and WP_013025850.1) or (WP_013025848.1 and WP_013025849.1 and WP_013025850.1) or (WP_013025139.1 and WP_013025140.1 and WP_013025141.1 and WP_015700703.1)

62. Choline transport via proton symport (periplasm) (CHLt2pp)
   Choline [periplasm] + H+ [periplasm] → Choline [cytosol] + H+ [cytosol]
   Genes: WP_013026042.1

63. Chitobiose transport via PEP:Pyr PTS (periplasm) (CHTBSptspp)
   Phosphoenolpyruvate [cytosol] + N,N'-diacetylchitobiose [periplasm] → Diacetylchitobiose-6-phosphate [cytosol] + Pyruvate [cytosol]
   Genes: WP_013026641.1

64. CITt kt (CITt_kt)
   Citrate [periplasm] + H+ [periplasm] → Citrate [cytosol] + H+ [cytosol]
   Genes: WP_013025938.1 or WP_041457802.1

65. CO2 transporter via diffusion (periplasm) (CO2tpp)
   CO2 [periplasm] ⇌ CO2 [cytosol]
   Genes: none (spontaneous)

66. L-carnitine transport via ABC system (periplasm) (CRNabcpp)
   ATP [cytosol] + H2O [cytosol] + L-Carnitine [periplasm] → ADP [cytosol] + L-Carnitine [cytosol] + H+ [cytosol] + Phosphate [cytosol]
   Genes: (WP_013025847.1 and WP_013025848.1 and WP_013025850.1) or (WP_013025848.1 and WP_013025849.1 and WP_013025850.1) or (WP_013026865.1 and WP_013026867.1 and WP_014594399.1)

67. L-carnitine outward transport (H+ antiport) (CRNt2rpp)
   L-Carnitine [periplasm] + H+ [periplasm] ⇌ L-Carnitine [cytosol] + H+ [cytosol]
   Genes: WP_013024556.1 or WP_013027585.1

68. D-carnitine transport via ABC system (periplasm) (CRNDabcpp)
   ATP [cytosol] + H2O [cytosol] + D-Carnitine [periplasm] → ADP [cytosol] + D-Carnitine [cytosol] + H+ [cytosol] + Phosphate [cytosol]
   Genes: WP_013026865.1 and WP_013026867.1 and WP_014594399.1

69. D-carnitine outward transport (H+ antiport) (CRNDt2rpp)
   D-Carnitine [periplasm] + H+ [periplasm] ⇌ D-Carnitine [cytosol] + H+ [cytosol]
   Genes: WP_013024556.1 or WP_013027585.1

70. Cytosine transport in via proton symport (periplasm) (CSNt2pp)
   Cytosine [periplasm] + H+ [periplasm] → Cytosine [cytosol] + H+ [cytosol]
   Genes: WP_013026280.1

71. Crotonobetaine transport via ABC system (periplasm) (CTBTabcpp)
   ATP [cytosol] + H2O [cytosol] + Crotonobetaine [periplasm] → ADP [cytosol] + Crotonobetaine [cytosol] + H+ [cytosol] + Phosphate [cytosol]
   Genes: WP_013026865.1 and WP_013026867.1 and WP_014594399.1

72. Cronobetaine outward transport (H+ antiport) (CTBTt2rpp)
   Crotonobetaine [periplasm] + H+ [periplasm] ⇌ Crotonobetaine [cytosol] + H+ [cytosol]
   Genes: WP_013024556.1 or WP_013027585.1

73. Cyanate transport via proton symport (periplasm) (CYNTt2pp)
   Cyanate [periplasm] + H+ [periplasm] → Cyanate [cytosol] + H+ [cytosol]
   Genes: WP_041457508.1

74. D-cysteine uptake via ABC system (periplasm) (CYSDabcpp)
   ATP [cytosol] + H2O [cytosol] + D-Cysteine [periplasm] → ADP [cytosol] + D-Cysteine [cytosol] + H+ [cytosol] + Phosphate [cytosol]

75. Cytidine transport in via proton symport (periplasm) (CYTDt2pp)
   Cytidine [periplasm] + H+ [periplasm] ⇌ Cytidine [cytosol] + H+ [cytosol]
   Genes: WP_013026628.1

76. Deoxyadenosine transport in via proton symport (periplasm) (DADNt2pp)
   Deoxyadenosine [periplasm] + H+ [periplasm] → Deoxyadenosine [cytosol] + H+ [cytosol]
   Genes: WP_013026628.1

77. D-alanine transport in via proton symport (periplasm) (DALAt2pp)
   D-Alanine [periplasm] + H+ [periplasm] → D-Alanine [cytosol] + H+ [cytosol]
   Genes: WP_013025298.1

78. M-diaminopimelic acid ABC transport (periplasm) (DAPabcpp)
   ATP [cytosol] + H2O [cytosol] + Meso-2,6-Diaminoheptanedioate [periplasm] → Meso-2,6-Diaminoheptanedioate [cytosol] + ADP [cytosol] + H+ [cytosol] + Phosphate [cytosol]

79. Deoxycytidine transport in via proton symport (periplasm) (DCYTt2pp)
   Deoxycytidine [periplasm] + H+ [periplasm] → Deoxycytidine [cytosol] + H+ [cytosol]
   Genes: WP_013026628.1

80. 2-dehydro-3-deoxy-D-gluconate transport via proton symport, reversible (periplasm) (DDGLCNt2rpp)
   2-Dehydro-3-deoxy-D-gluconate [periplasm] + H+ [periplasm] ⇌ 2-Dehydro-3-deoxy-D-gluconate [cytosol] + H+ [cytosol]
   Genes: WP_013024644.1

81. Dihydroxyacetone transport via facilitated diffusion (periplasm) (DHAtpp)
   Dihydroxyacetone [periplasm] ⇌ Dihydroxyacetone [cytosol]

82. D-lactate transport via proton symport (periplasm) (D_LACt2pp)
   H+ [periplasm] + D-Lactate [periplasm] ⇌ H+ [cytosol] + D-Lactate [cytosol]
   Genes: WP_013024814.1

83. Deoxy D ribose transport via proton symport periplasm (DRIBtpp)
   H+ [periplasm] + Deoxyribose [periplasm] ⇌ H+ [cytosol] + Deoxyribose [cytosol]
   Genes: WP_013024528.1

84. D-serine transport in via proton symport (periplasm) (DSERt2pp)
   H+ [periplasm] + D-Serine [periplasm] → H+ [cytosol] + D-Serine [cytosol]
   Genes: WP_013025298.1

85. Deoxyuridine transport in via proton symport (periplasm) (DURIt2pp)
   Deoxyuridine [periplasm] + H+ [periplasm] → Deoxyuridine [cytosol] + H+ [cytosol]
   Genes: WP_013026628.1

86. 1-deoxy-d-xyluose transport (DXYLUDtpp)
   H+ [periplasm] + 1-deoxy-D-xylulose [periplasm] → 1-deoxy-D-xylulose [cytosol] + H+ [cytosol]

87. Ethanesulfonate transport via ABC system (periplasm) (ETHSO3abcpp)
   ATP [cytosol] + H2O [cytosol] + Ethanesulfonate [periplasm] → ADP [cytosol] + Ethanesulfonate [cytosol] + H+ [cytosol] + Phosphate [cytosol]

88. Ethanol reversible transport via diffusion (periplasm) (ETOHtrpp)
   Ethanol [periplasm] ⇌ Ethanol [cytosol]
   Genes: none (spontaneous)

89. Fructose-6-phosphate transport via phosphate antiport (periplasm) (F6Pt6_2pp)
   2 Phosphate [cytosol] + D-Fructose 6-phosphate [periplasm] → D-Fructose 6-phosphate [cytosol] + 2 Phosphate [periplasm]

90. Fatty-acid--CoA ligase (isobutanoate transport via vectoral Co-A coupling) (FACOAL40It2pp)
   ATP [cytosol] + CoA [cytosol] + H+ [periplasm] + Isobutyrate [periplasm] → AMP [cytosol] + H+ [cytosol] + Diphosphate [cytosol] + Isobutyryl-CoA [cytosol]
   Genes: WP_013026148.1

91. Fatty-acid--CoA ligase (butanoate transport via vectoral Co-A coupling) (FACOAL40t2pp)
   ATP [cytosol] + CoA [cytosol] + Butyrate (n-C4:0) [periplasm] + H+ [periplasm] → AMP [cytosol] + Butanoyl-CoA [cytosol] + H+ [cytosol] + Diphosphate [cytosol]
   Genes: WP_013026148.1

92. Formaldehyde transport via diffusion (periplasm) (FALDtpp)
   Formaldehyde [periplasm] ⇌ Formaldehyde [cytosol]
   Genes: none (spontaneous)

93. Iron (II) transport via ABC system (GTP) (periplasm) (FE2Gabcpp)
   GTP [cytosol] + H2O [cytosol] + Fe2+ [periplasm] → Fe2+ [cytosol] + GDP [cytosol] + H+ [cytosol] + Phosphate [cytosol]
   Genes: WP_013025517.1

94. Iron (III) transport via ABC system (GTP) (periplasm) (FE3Gabcpp)
   GTP [cytosol] + H2O [cytosol] + Fe3+ [periplasm] → Fe3+ [cytosol] + GDP [cytosol] + H+ [cytosol] + Phosphate [cytosol]
   Genes: WP_013025517.1

95. Enterochelin transport2 via ABC system periplasm (FEENTER2tpp)
   ATP [cytosol] + Enterochelin [cytosol] + H2O [cytosol] → ADP [cytosol] + H+ [cytosol] + Phosphate [cytosol] + Enterochelin [periplasm]
   Genes: WP_013026483.1

96. Enterochelin transport (secretion) (FEENTERtpp)
   Enterochelin [cytosol] + H+ [periplasm] → H+ [cytosol] + Enterochelin [periplasm]
   Genes: WP_041457689.1

97. Formamide transport (FOAMtrpp)
   Formamide [cytosol] ⇌ Formamide [periplasm]

98. Fructose transport via PEP:Pyr PTS (f6p generating) (periplasm) (FRUpts2pp)
   Phosphoenolpyruvate [cytosol] + D-Fructose [periplasm] → D-Fructose 6-phosphate [cytosol] + Pyruvate [cytosol]
   Genes: (WP_003848868.1 and WP_013026022.1 and WP_013026024.1 and WP_026020938.1) or (WP_003848868.1 and WP_013026022.1 and WP_013026024.1 and WP_013026641.1 and WP_026020938.1)

99. D-fructose transport via PEP:Pyr PTS (periplasm) (FRUptspp)
   Phosphoenolpyruvate [cytosol] + D-Fructose [periplasm] → D-Fructose 1-phosphate [cytosol] + Pyruvate [cytosol]
   Genes: (WP_003848868.1 and WP_013026438.1 and WP_041457727.1) or (WP_003848868.1 and WP_013026438.1 and WP_013026641.1 and WP_041457727.1)

100. D-fructuronate transport via proton symport, reversible (periplasm) (FRUURt2rpp)
   D-Fructuronate [periplasm] + H+ [periplasm] ⇌ D-Fructuronate [cytosol] + H+ [cytosol]

101. L-fucose transport via proton symport (periplasm) (FUCtpp)
   L-Fucose [periplasm] + H+ [periplasm] ⇌ L-Fucose [cytosol] + H+ [cytosol]

102. Fumarate transport via proton symport (2 H) (periplasm) (FUMt2_2pp)
   Fumarate [periplasm] + 2 H+ [periplasm] → Fumarate [cytosol] + 2 H+ [cytosol]
   Genes: WP_014594995.1

103. Succinate:fumarate antiporter (periplasm) (SUCFUMtpp)
   Succinate [cytosol] + Fumarate [periplasm] ⇌ Fumarate [cytosol] + Succinate [periplasm]
   Genes: WP_013024297.1 or WP_013026439.1

104. Succinate transport via proton symport (2 H) (periplasm) (SUCCt2_2pp)
   2 H+ [periplasm] + Succinate [periplasm] → 2 H+ [cytosol] + Succinate [cytosol]
   Genes: WP_014594995.1

105. Tartrate/succinate antiporter (periplasm) (TARTRt7pp)
   Succinate [cytosol] + L-tartrate [periplasm] ⇌ L-tartrate [cytosol] + Succinate [periplasm]
   Genes: WP_013027951.1

106. Succintate transport via proton symport (3 H) (periplasm) (SUCCt2_3pp)
   3 H+ [periplasm] + Succinate [periplasm] → 3 H+ [cytosol] + Succinate [cytosol]
   Genes: WP_013024297.1 or WP_013026439.1

107. Fumarate transport via proton symport (3 H) (periplasm) (FUMt2_3pp)
   Fumarate [periplasm] + 3 H+ [periplasm] → Fumarate [cytosol] + 3 H+ [cytosol]
   Genes: WP_013024297.1 or WP_013026439.1

108. Sn-glycerol-3-phosphocholine transport via ABC system (periplasm) (G3PCabcpp)
   ATP [cytosol] + H2O [cytosol] + Sn-Glycero-3-phosphocholine [periplasm] → ADP [cytosol] + Sn-Glycero-3-phosphocholine [cytosol] + H+ [cytosol] + Phosphate [cytosol]
   Genes: (WP_013026693.1 and WP_013027550.1 and WP_013027552.1 and WP_014594803.1) or (WP_013027549.1 and WP_013027550.1 and WP_013027552.1 and WP_014594803.1)

109. Sn-glycerol-3-phosphoethanolamine transport via ABC system (periplasm) (G3PEabcpp)
   ATP [cytosol] + H2O [cytosol] + Sn-Glycero-3-phosphoethanolamine [periplasm] → ADP [cytosol] + Sn-Glycero-3-phosphoethanolamine [cytosol] + H+ [cytosol] + Phosphate [cytosol]
   Genes: (WP_013026693.1 and WP_013027550.1 and WP_013027552.1 and WP_014594803.1) or (WP_013027549.1 and WP_013027550.1 and WP_013027552.1 and WP_014594803.1)

110. Sn-glycerol-3-phosphoglycerol transport via ABC system (periplasm) (G3PGabcpp)
   ATP [cytosol] + H2O [cytosol] + Glycerophosphoglycerol [periplasm] → ADP [cytosol] + Glycerophosphoglycerol [cytosol] + H+ [cytosol] + Phosphate [cytosol]
   Genes: (WP_013026693.1 and WP_013027550.1 and WP_013027552.1 and WP_014594803.1) or (WP_013027549.1 and WP_013027550.1 and WP_013027552.1 and WP_014594803.1)

111. Sn-glycerol-3-phosphoethanolamine transport via ABC system (periplasm) (G3PIabcpp)
   ATP [cytosol] + H2O [cytosol] + Sn-Glycero-3-phospho-1-inositol [periplasm] → ADP [cytosol] + Sn-Glycero-3-phospho-1-inositol [cytosol] + H+ [cytosol] + Phosphate [cytosol]
   Genes: (WP_013026693.1 and WP_013027550.1 and WP_013027552.1 and WP_014594803.1) or (WP_013027549.1 and WP_013027550.1 and WP_013027552.1 and WP_014594803.1)

112. Sn-glycerol-3-phosphoserine transport via ABC system (periplasm) (G3PSabcpp)
   ATP [cytosol] + H2O [cytosol] + Glycerophosphoserine [periplasm] → ADP [cytosol] + Glycerophosphoserine [cytosol] + H+ [cytosol] + Phosphate [cytosol]
   Genes: (WP_013026693.1 and WP_013027550.1 and WP_013027552.1 and WP_014594803.1) or (WP_013027549.1 and WP_013027550.1 and WP_013027552.1 and WP_014594803.1)

113. Glucose-6-phosphate transport via phosphate antiport (periplasm) (G6Pt6_2pp)
   2 Phosphate [cytosol] + D-Glucose 6-phosphate [periplasm] → D-Glucose 6-phosphate [cytosol] + 2 Phosphate [periplasm]

114. D-galactose transport via ABC system (periplasm) (GALabcpp), EC 3.6.3.17
   ATP [cytosol] + H2O [cytosol] + D-Galactose [periplasm] → ADP [cytosol] + D-Galactose [cytosol] + H+ [cytosol] + Phosphate [cytosol]
   Genes: (WP_013026418.1 and WP_013026419.1 and WP_013026420.1) or (WP_013025666.1 and WP_013025667.1 and WP_013025669.1 and WP_014593626.1)

115. L-galactonate transport via proton symport (periplasm) (GALCTNLt2pp)
   L-Galactonate [periplasm] + H+ [periplasm] → L-Galactonate [cytosol] + H+ [cytosol]
   Genes: WP_028715907.1

116. D-galactonate transport via proton symport (periplasm) (GALCTNt2pp)
   D-Galactonate [periplasm] + H+ [periplasm] → D-Galactonate [cytosol] + H+ [cytosol]
   Genes: WP_013024591.1

117. D-galactarte transport via proton symport, reversible (periplasm) (GALCTt2rpp)
   D-Galactarate [periplasm] + H+ [periplasm] ⇌ D-Galactarate [cytosol] + H+ [cytosol]
   Genes: WP_014594458.1 or WP_022623660.1

118. D-galactose transport in via proton symport (periplasm) (GALt2pp)
   D-Galactose [periplasm] + H+ [periplasm] → D-Galactose [cytosol] + H+ [cytosol]
   Genes: WP_014594508.1

119. Galactitol transport via PEP:Pyr PTS (periplasm) (GALTptspp)
   Phosphoenolpyruvate [cytosol] + Galactitol [periplasm] → Galactitol 1-phosphate [cytosol] + Pyruvate [cytosol]

120. D-galacturonate transport via proton symport, reversible (periplasm) (GALURt2rpp)
   D-Galacturonate [periplasm] + H+ [periplasm] ⇌ D-Galacturonate [cytosol] + H+ [cytosol]
   Genes: WP_013027326.1

121. D-Glucosamine 6-phosphate transport via phosphate antiport (periplasm) (GAM6Pt6_2pp)
   2 Phosphate [cytosol] + D-Glucosamine 6-phosphate [periplasm] → D-Glucosamine 6-phosphate [cytosol] + 2 Phosphate [periplasm]

122. D-glucosamine transport via PEP:Pyr PTS (periplasm) (GAMptspp)
   Phosphoenolpyruvate [cytosol] + D-Glucosamine [periplasm] → D-Glucosamine 6-phosphate [cytosol] + Pyruvate [cytosol]
   Genes: (WP_003848868.1 and WP_013026022.1 and WP_013026024.1 and WP_026020938.1) or (WP_003848868.1 and WP_013026022.1 and WP_013026024.1 and WP_013026641.1 and WP_026020938.1)

123. D-glucose transport via ABC system (periplasm) (GLCabcpp), EC 3.6.3.17
   ATP [cytosol] + H2O [cytosol] + D-Glucose [periplasm] → ADP [cytosol] + D-Glucose [cytosol] + H+ [cytosol] + Phosphate [cytosol]
   Genes: WP_013026418.1 and WP_013026419.1 and WP_013026420.1

124. D-gluconate transport via proton symport, reversible (periplasm) (GLCNt2rpp)
   D-Gluconate [periplasm] + H+ [periplasm] ⇌ D-Gluconate [cytosol] + H+ [cytosol]
   Genes: WP_013025000.1 or WP_013026334.1 or WP_013027541.1

125. D-glucose transport via PEP:Pyr PTS (periplasm) (GLCptspp)
   Phosphoenolpyruvate [cytosol] + D-Glucose [periplasm] → D-Glucose 6-phosphate [cytosol] + Pyruvate [cytosol]
   Genes: (WP_003848868.1 and WP_013026642.1) or (WP_003848868.1 and WP_013025374.1 and WP_013026642.1) or (WP_003848868.1 and WP_013025374.1 and WP_013026641.1 and WP_013026642.1) or (WP_003848868.1 and WP_013025915.1 and WP_013026641.1 and WP_013026642.1) or (WP_003848868.1 and WP_013026022.1 and WP_013026024.1 and WP_026020938.1) or (WP_003848868.1 and WP_013026022.1 and WP_013026024.1 and WP_013026641.1 and WP_026020938.1)

126. D-glucarate transport via proton symport, reversible (periplasm) (GLCRt2rpp)
   D-Glucarate [periplasm] + H+ [periplasm] ⇌ D-Glucarate [cytosol] + H+ [cytosol]
   Genes: WP_014594458.1 or WP_022623660.1

127. D-glucose transport in via proton symport (periplasm) (GLCt2pp)
   D-Glucose [periplasm] + H+ [periplasm] → D-Glucose [cytosol] + H+ [cytosol]
   Genes: WP_014594508.1 or WP_049791816.1

128. D-glucuronate transport via proton symport, reversible (periplasm) (GLCURt2rpp)
   D-Glucuronate [periplasm] + H+ [periplasm] ⇌ D-Glucuronate [cytosol] + H+ [cytosol]
   Genes: WP_013024644.1 or WP_013027326.1

129. L-glutamine transport via ABC system (periplasm) (GLNabcpp), EC 3.6.3.21
   ATP [cytosol] + H2O [cytosol] + L-Glutamine [periplasm] → ADP [cytosol] + L-Glutamine [cytosol] + H+ [cytosol] + Phosphate [cytosol]
   Genes: (WP_013024755.1 and WP_013026932.1) or (WP_013024736.1 and WP_013024753.1 and WP_013026933.1) or (WP_013024736.1 and WP_013026932.1 and WP_014333167.1) or (WP_013026932.1 and WP_013027889.1 and WP_014333167.1)

130. L-glutamate transport via ABC system (periplasm) (GLUabcpp), EC 3.6.3.21
   ATP [cytosol] + H2O [cytosol] + L-Glutamate [periplasm] → ADP [cytosol] + L-Glutamate [cytosol] + H+ [cytosol] + Phosphate [cytosol]
   Genes: (WP_013025021.1 and WP_013025022.1 and WP_013025023.1 and WP_013025024.1) or (WP_013027443.1 and WP_013027444.1 and WP_013027445.1 and WP_014604880.1)

131. 4-aminobutyrate/glutamate antiport (periplasm) (GLUABUTt7pp)
   4-Aminobutanoate [cytosol] + L-Glutamate [periplasm] ⇌ L-Glutamate [cytosol] + 4-Aminobutanoate [periplasm]

132. L-glutamate transport via proton symport, reversible (periplasm) (GLUt2rpp)
   L-Glutamate [periplasm] + H+ [periplasm] ⇌ L-Glutamate [cytosol] + H+ [cytosol]
   Genes: WP_013024193.1

133. Glyceraldehyde facilitated diffusion (periplasm) (GLYALDtpp)
   D-Glyceraldehyde [periplasm] ⇌ D-Glyceraldehyde [cytosol]
   Genes: WP_013027695.1

134. Glycine betaine transport via ABC system (periplasm) (GLYBabcpp)
   ATP [cytosol] + H2O [cytosol] + Glycine betaine [periplasm] → ADP [cytosol] + Glycine betaine [cytosol] + H+ [cytosol] + Phosphate [cytosol]
   Genes: (WP_013025140.1 and WP_013025141.1) or (WP_013025847.1 and WP_013025848.1 and WP_013025850.1) or (WP_013025848.1 and WP_013025849.1 and WP_013025850.1) or (WP_013025139.1 and WP_013025140.1 and WP_013025141.1 and WP_015700703.1)

135. Glycine betaine transport via proton symport (periplasm) (GLYBt2pp)
   Glycine betaine [periplasm] + H+ [periplasm] → Glycine betaine [cytosol] + H+ [cytosol]
   Genes: WP_013027585.1

136. Sn-Glycerol 2-phosphate transport via ABC system (periplasm) (GLYC2Pabcpp)
   ATP [cytosol] + H2O [cytosol] + Glycerol 2-phosphate [periplasm] → ADP [cytosol] + Glycerol 2-phosphate [cytosol] + H+ [cytosol] + Phosphate [cytosol]
   Genes: (WP_013026693.1 and WP_013027550.1 and WP_013027552.1 and WP_014594803.1) or (WP_013027549.1 and WP_013027550.1 and WP_013027552.1 and WP_014594803.1)

137. Sn-Glycerol 3-phosphate transport via ABC system (periplasm) (GLYC3Pabcpp), EC 3.6.3.20
   ATP [cytosol] + H2O [cytosol] + Glycerol 3-phosphate [periplasm] → ADP [cytosol] + Glycerol 3-phosphate [cytosol] + H+ [cytosol] + Phosphate [cytosol]
   Genes: (WP_013026693.1 and WP_013027550.1 and WP_013027552.1 and WP_014594803.1) or (WP_013027549.1 and WP_013027550.1 and WP_013027552.1 and WP_014594803.1)

138. Glycerol-3-phosphate : phosphate antiporter (periplasm) (GLYC3Pt6pp)
   Phosphate [cytosol] + Glycerol 3-phosphate [periplasm] → Glycerol 3-phosphate [cytosol] + Phosphate [periplasm]
   Genes: WP_013024087.1

139. D-glycerate transport via proton symport, reversible (periplasm) (GLYCAt2rpp)
   (R)-Glycerate [periplasm] + H+ [periplasm] ⇌ (R)-Glycerate [cytosol] + H+ [cytosol]
   Genes: WP_014594458.1 or WP_022623660.1

140. Glycolate transport via proton symport, reversible (periplasm) (GLYCLTt2rpp)
   Glycolate [periplasm] + H+ [periplasm] ⇌ Glycolate [cytosol] + H+ [cytosol]
   Genes: WP_013024814.1

141. Glycolate transport via sodium symport (periplasm) (GLYCLTt4pp)
   Glycolate [periplasm] + Sodium [periplasm] → Glycolate [cytosol] + Sodium [cytosol]
   Genes: WP_033766288.1

142. Glycerol transport via channel (periplasm) (GLYCtpp)
   Glycerol [cytosol] ⇌ Glycerol [periplasm]
   Genes: WP_013027695.1 (can also be spontaneous)

143. Glycine transport in via proton symport (periplasm) (GLYt2pp)
   Glycine [periplasm] + H+ [periplasm] → Glycine [cytosol] + H+ [cytosol]
   Genes: WP_013025298.1

144. Guanine transport in via proton symport (periplasm) (GUAt2pp)
   Guanine [periplasm] + H+ [periplasm] → Guanine [cytosol] + H+ [cytosol]
   Genes: WP_014332996.1

145. Guanine transport via diffusion (periplasm) (GUAtpp)
   Guanine [periplasm] ⇌ Guanine [cytosol]
   Genes: WP_028715893.1

146. H2O transport via diffusion (periplasm) (H2Otpp)
   H2O [periplasm] ⇌ H2O [cytosol]
   Genes: WP_022623264.1 (can also be spontaneous)

147. 3-hydroxycinnamic acid transport via proton symport, reversible (periplasm) (HCINNMt2rpp)
   3-hydroxycinnamic acid [periplasm] + H+ [periplasm] ⇌ 3-hydroxycinnamic acid [cytosol] + H+ [cytosol]
   Genes: WP_013026868.1

148. Hexanoate transport via proton symport, reversible (periplasm) (HEXt2rpp)
   H+ [periplasm] + Hexanoate (n-C6:0) [periplasm] ⇌ H+ [cytosol] + Hexanoate (n-C6:0) [cytosol]

149. L-histidine transport via ABC system (periplasm) (HISabcpp), EC 3.6.3.21
   ATP [cytosol] + H2O [cytosol] + L-Histidine [periplasm] → ADP [cytosol] + H+ [cytosol] + L-Histidine [cytosol] + Phosphate [cytosol]
   Genes: (WP_013024755.1 and WP_013026932.1) or (WP_013026537.1 and WP_013026539.1 and WP_013026540.1 and WP_014594184.1) or (WP_013027443.1 and WP_013027444.1 and WP_013027445.1 and WP_014604880.1)

150. L-homoserineserine efflux via proton symport (HOMt2pp)
   L-Homoserine [cytosol] + H+ [periplasm] → H+ [cytosol] + L-Homoserine [periplasm]
   Genes: WP_013024084.1 or WP_014606240.1

151. 3-(3-hydroxyphenyl)propionate transport via proton symport, reversible (periplasm) (HPPPNt2rpp)
   3-(3-hydroxy-phenyl)propionate [periplasm] + H+ [periplasm] ⇌ 3-(3-hydroxy-phenyl)propionate [cytosol] + H+ [cytosol]
   Genes: WP_013026868.1

152. Hypoxanthine transport (periplasm) (HYXNtpp)
   Hypoxanthine [periplasm] ⇌ Hypoxanthine [cytosol]